Organism: Aethionema arabicum
Source: PlantRegMap
Method: promoter motif matches that lie in conserved elements or pass the FunTFBS conservation filter

Targets with a functional binding site (FunTFBS) (3):
AA40G00206 AA32G00894 AA40G00224

Targets with a motif in a conserved element (34):
AA21G00064, AA621G00003, AA26G00001, AA27G00063, AA25G00096, AA21G00432, AA30G00374, AA19G00130, AA54G00089, AA1571G00001, AA54G00239, AA556G00001, AA44G00001, AA61G00553, AA33G00189, AA102G00111, AA11G00049, AA61G00061, AA32G00585, AA21G00065, AA53G00003, AA26G00809, AA100G00004, AA57G00328, AA7G00105,
AA7G00001, AA29G00285, AA29G00258, AA31G00368, AA43G00092, AA820G00001, AA23G00081, AA93G00107, AA19G00047

Regulon: AA33G00092 targets
